One subsystem of EMBL GEMs Paeniglutamicibacter antarcticus W2, a genome-scale metabolic model of Paeniglutamicibacter antarcticus W2: 109 reactions and 105 genes.
The model file names no subsystems; reactions are grouped by the subsystem or pathway that their identifiers have in BiGG, VMH, KEGG or MetaCyc, so a group may be only a fragment of its pathway.

1. 4-aminobenzoate synthase, EC 4.1.3.38
   4-amino-4-deoxychorismate -> 4-Aminobenzoate + H+ + Pyruvate  (cytosol)
   Genes: WP_068737590.1

2. Dihydropteroate synthase, EC 2.5.1.15
   4-Aminobenzoate + 6-hydroxymethyl-dihydropterin pyrophosphate -> Dihydropteroate + Diphosphate  (cytosol)
   Genes: WP_068735435.1 or WP_068736474.1

3. Dihydrofolate synthase, EC 6.3.2.17
   ATP + Dihydropteroate + L-Glutamate -> ADP + 7,8-Dihydrofolate + H+ + Phosphate  (cytosol)
   Genes: WP_068737753.1

4. Dihydrofolate reductase, EC 1.5.1.3
   7,8-Dihydrofolate + H+ + NADPH <-> NADP+ + 5,6,7,8-Tetrahydrofolate  (cytosol)
   Genes: WP_068731410.1 or WP_068736147.1

5. 1-deoxy-D-xylulose 5-phosphate synthase, EC 2.2.1.7
   Glyceraldehyde 3-phosphate + H+ + Pyruvate -> CO2 + 1-deoxy-D-xylulose 5-phosphate  (cytosol)
   Genes: WP_068736259.1

6. 1-deoxy-D-xylulose reductoisomerase, EC 1.1.1.267
   1-deoxy-D-xylulose 5-phosphate + H+ + NADPH -> 2-C-methyl-D-erythritol 4-phosphate + NADP+  (cytosol)
   Genes: WP_068738487.1

7. 2-C-methyl-D-erythritol 4-phosphate cytidylyltransferase, EC 2.7.7.60
   2-C-methyl-D-erythritol 4-phosphate + CTP + H+ -> 4-(cytidine 5'-diphospho)-2-C-methyl-D-erythritol + Diphosphate  (cytosol)
   Genes: WP_068737285.1

8. 4-(cytidine 5'-diphospho)-2-C-methyl-D-erythritol kinase, EC 2.7.1.148
   4-(cytidine 5'-diphospho)-2-C-methyl-D-erythritol + ATP -> 2-phospho-4-(cytidine 5'-diphospho)-2-C-methyl-D-erythritol + ADP + H+  (cytosol)
   Genes: WP_068736798.1

9. 2-C-methyl-D-erythritol 2,4-cyclodiphosphate synthase, EC 4.6.1.12
   2-phospho-4-(cytidine 5'-diphospho)-2-C-methyl-D-erythritol -> 2-C-methyl-D-erythritol 2,4-cyclodiphosphate + CMP  (cytosol)
   Genes: WP_068737285.1

10. 2C-methyl-D-erythritol 2,4 cyclodiphosphate dehydratase
   2-C-methyl-D-erythritol 2,4-cyclodiphosphate + NADH -> 1-hydroxy-2-methyl-2-(E)-butenyl 4-diphosphate + H2O + NAD+  (cytosol)
   Genes: WP_068738349.1 or WP_084382027.1

11. 1-hydroxy-2-methyl-2-(E)-butenyl 4-diphosphate reductase (dmpp), EC 1.17.1.2
   H+ + 1-hydroxy-2-methyl-2-(E)-butenyl 4-diphosphate + NADH -> Dimethylallyl diphosphate + H2O + NAD+  (cytosol)
   Genes: WP_068731698.1 or WP_068736141.1

12. Dimethylallyltranstransferase, EC 2.5.1.1
   Dimethylallyl diphosphate + Isopentenyl diphosphate -> Geranyl diphosphate + Diphosphate  (cytosol)
   Genes: WP_068731332.1 or WP_068734254.1 or WP_068736428.1

13. Geranyltranstransferase, EC 2.5.1.10
   Geranyl diphosphate + Isopentenyl diphosphate -> Farnesyl diphosphate + Diphosphate  (cytosol)
   Genes: WP_068731332.1 or WP_068736428.1 or WP_068737019.1

14. Octaprenyl pyrophosphate synthase, EC 2.5.1.90
   Farnesyl diphosphate + 5 Isopentenyl diphosphate -> All-trans-Octaprenyl diphosphate + 5 Diphosphate  (cytosol)
   Genes: WP_068731332.1

15. 1,4-dihydroxy-2-naphthoate octaprenyltransferase
   1,4-Dihydroxy-2-naphthoate + All-trans-Octaprenyl diphosphate -> 2-Demethylmenaquinone 8 + CO2 + H+ + Diphosphate  (cytosol)
   Genes: WP_068737420.1

16. S-adenosylmethione:2-demethylmenaquinone methyltransferase
   2-Demethylmenaquinone 8 + S-Adenosyl-L-methionine -> S-Adenosyl-L-homocysteine + H+ + Menaquinone 8  (cytosol)
   Genes: WP_068732477.1 or WP_068732951.1 or WP_068734016.1

17. L-aspartate oxidase
   L-Aspartate + Menaquinone 8 -> H+ + Iminoaspartate + Menaquinol 8  (cytosol)
   Genes: WP_068735238.1

18. Quinolinate synthase, EC 2.5.1.72
   Dihydroxyacetone phosphate + Iminoaspartate -> 2 H2O + Phosphate + Quinolinate  (cytosol)
   Genes: WP_068735236.1

19. Nicotinate-nucleotide diphosphorylase (carboxylating), EC 2.4.2.19
   2 H+ + 5-Phospho-alpha-D-ribose 1-diphosphate + Quinolinate -> CO2 + Nicotinate D-ribonucleotide + Diphosphate  (cytosol)
   Genes: WP_068735364.1

20. Isopentenyl-diphosphate D-isomerase, EC 5.3.3.2
   Isopentenyl diphosphate <-> Dimethylallyl diphosphate  (cytosol)
   Genes: WP_068733760.1

21. 1-hydroxy-2-methyl-2-(E)-butenyl 4-diphosphate reductase (ipdp), EC 1.17.1.2
   H+ + 1-hydroxy-2-methyl-2-(E)-butenyl 4-diphosphate + NADH -> H2O + Isopentenyl diphosphate + NAD+  (cytosol)
   Genes: WP_068731698.1 or WP_068736141.1

22. S-adenosylmethione:2-demthylmenaquinole methyltransferase (menaquinone 8), EC 2.1.1.163
   2-Demethylmenaquinol 8 + S-Adenosyl-L-methionine -> S-Adenosyl-L-homocysteine + H+ + Menaquinol 8  (cytosol)
   Genes: WP_068732951.1

23. 5-amino-6-(5-phosphoribosylamino)uracil reductase, EC 1.1.1.193
   5-Amino-6-(5'-phosphoribosylamino)uracil + H+ + NADPH -> 5-Amino-6-(5'-phosphoribitylamino)uracil + NADP+  (cytosol)
   Genes: WP_068736476.1

24. Pyrimidine phosphatase, EC 3.1.3.-
   5-Amino-6-(5'-phosphoribitylamino)uracil + H2O -> 4-(1-D-Ribitylamino)-5-aminouracil + Phosphate  (cytosol)

25. Riboflavin synthase, EC 2.5.1.78
   4-(1-D-Ribitylamino)-5-aminouracil + 3,4-dihydroxy-2-butanone 4-phosphate -> 6,7-Dimethyl-8-(1-D-ribityl)lumazine + 2 H2O + Phosphate  (cytosol)
   Genes: WP_068736195.1 and WP_068736199.1

26. Riboflavin synthase, EC 2.5.1.9
   2 6,7-Dimethyl-8-(1-D-ribityl)lumazine -> 4-(1-D-Ribitylamino)-5-aminouracil + Riboflavin  (cytosol)
   Genes: WP_068736199.1 or (WP_068736195.1 and WP_068736199.1)

27. Riboflavin kinase, EC 2.7.1.26
   ATP + Riboflavin -> ADP + FMN + H+  (cytosol)
   Genes: WP_068732346.1 or WP_068738388.1

28. FMN adenylyltransferase, EC 2.7.7.2
   ATP + FMN + H+ -> FAD + Diphosphate  (cytosol)
   Genes: WP_068738388.1

29. FMN reductase, EC 1.5.1.42
   FMN + H+ + NADH -> Reduced FMN + NAD+  (cytosol)
   Genes: WP_068732949.1 or WP_068734986.1 or WP_068737820.1

30. FMN reductase, EC 1.5.1.39
   FMN + H+ + NADPH -> Reduced FMN + NADP+  (cytosol)
   Genes: WP_068732949.1 or WP_068734986.1

31. Aspartate 1-decarboxylase, EC 4.1.1.15
   L-Aspartate + H+ -> Beta-Alanine + CO2  (cytosol)
   Genes: WP_084382075.1

32. Pantothenate synthase, EC 6.3.2.1
   Beta-Alanine + ATP + (R)-Pantoate -> AMP + H+ + (R)-Pantothenate + Diphosphate  (cytosol)
   Genes: WP_084382350.1

33. Pantothenate kinase, EC 2.7.1.33
   ATP + (R)-Pantothenate -> D-4'-Phosphopantothenate + ADP + H+  (cytosol)
   Genes: WP_068738025.1 or WP_084382046.1

34. Phosphopantothenate-cysteine ligase, EC 6.3.2.5
   D-4'-Phosphopantothenate + CTP + L-Cysteine -> N-((R)-4-Phosphopantothenoyl)-L-cysteine + CMP + H+ + Diphosphate  (cytosol)
   Genes: WP_068734689.1

35. Phosphopantothenoylcysteine decarboxylase, EC 4.1.1.36
   N-((R)-4-Phosphopantothenoyl)-L-cysteine + H+ -> CO2 + Pantetheine 4'-phosphate  (cytosol)
   Genes: WP_068734689.1

36. Pantetheine-phosphate adenylyltransferase, EC 2.7.7.3
   ATP + H+ + Pantetheine 4'-phosphate -> Dephospho-CoA + Diphosphate  (cytosol)
   Genes: WP_068733363.1

37. Dephospho-CoA kinase, EC 2.7.1.24
   ATP + Dephospho-CoA -> ADP + CoA + H+  (cytosol)
   Genes: WP_068736114.1

38. L-aspartate oxidase
   L-Aspartate + Ubiquinone-8 -> H+ + Iminoaspartate + Ubiquinol-8  (cytosol)
   Genes: WP_068735238.1

39. L-aspartate oxidase, EC 1.5.99
   L-Aspartate + Fumarate -> H+ + Iminoaspartate + Succinate  (cytosol)
   Genes: WP_068735238.1

40. L-aspartate oxidase, EC 1.4.3.16
   L-Aspartate + O2 -> H+ + Hydrogen peroxide + Iminoaspartate  (cytosol)
   Genes: WP_068735238.1

41. Cyclic pyranopterin monophosphate synthase, EC 4.1.99.18
   GTP + H2O -> Cyclic pyranopterin monophosphate + Diphosphate  (cytosol)
   Genes: WP_068732073.1 and WP_068732137.1

42. Molybdopterin synthase
   Cyclic pyranopterin monophosphate + Cu2+ + 2 MoaD Protein with thiocarboxylate -> 5 H+ + 2 MoaD Protein with carboxylate + Molybdopterin  (cytosol)

43. Molybdopterin synthase sulfurylase
   ATP + H+ + MoaD Protein with carboxylate -> MoaD Protein with bound AMP + Diphosphate  (cytosol)

44. MoaD sulfuration (nadh, assumed)
   IscS with bound sulfur + MoaD Protein with bound AMP + NADH -> AMP + IscS sulfur acceptor protein + MoaD Protein with thiocarboxylate + NAD+  (cytosol)

45. ISC Cysteine desulfuration
   L-Cysteine + IscS sulfur acceptor protein -> L-Alanine + IscS with bound sulfur  (cytosol)
   Genes: WP_068732088.1 or WP_068735240.1 or WP_068736694.1

46. Molybdopterin adenylyltransferase, EC 2.7.7.75
   ATP + H+ + Molybdopterin -> Adenylated molybdopterin + Diphosphate  (cytosol)
   Genes: WP_068732075.1

47. Bis-molybdenum cofactor synthase
   Molybdenum cofactor + Adenylated molybdopterin -> AMP + Bis-molybdenum cofactor + Cu2+  (cytosol)
   Genes: WP_084382096.1

48. Bis-molybdopterin guanine dinucleotide synthase (single GDP)
   Bis-molybdenum cofactor + GTP + H+ -> Bis-molybdopterin mono-guanine dinucleotide + Diphosphate  (cytosol)

49. Bis-molybdopterin guanine dinucleotide synthase
   Bis-molybdopterin mono-guanine dinucleotide + GTP + H+ -> Bis-molybdopterin guanine dinucleotide + Diphosphate  (cytosol)

50. Molybdenum cofactor synthase
   2 H+ + Molybdate + Adenylated molybdopterin -> AMP + Cu2+ + H2O + Molybdenum cofactor  (cytosol)
   Genes: WP_084382096.1

51. 3,4-Dihydroxy-2-butanone-4-phosphate synthase, EC 4.1.99.12
   D-Ribulose 5-phosphate -> 3,4-dihydroxy-2-butanone 4-phosphate + Formate + H+  (cytosol)

52. Erythrose 4-phosphate dehydrogenase, EC 1.2.1.72
   D-Erythrose 4-phosphate + H2O + NAD+ <-> 4-Phospho-D-erythronate + 2 H+ + NADH  (cytosol)

53. Erythronate 4-phosphate (4per) dehydrogenase, EC 1.1.1.290
   4-Phospho-D-erythronate + NAD+ <-> H+ + NADH + 2-Oxo-3-hydroxy-4-phosphobutanoate  (cytosol)

54. O-Phospho-4-hydroxy-L-threonine:2-oxoglutarate aminotransferase, EC 2.6.1.52
   L-Glutamate + 2-Oxo-3-hydroxy-4-phosphobutanoate <-> 2-Oxoglutarate + O-Phospho-4-hydroxy-L-threonine  (cytosol)
   Genes: WP_068734769.1

55. 2-oxoglutarate decarboxylase, EC 4.1.1.71
   2-Oxoglutarate + H+ + Thiamine diphosphate -> CO2 + Succinate semialdehyde-thiamin diphosphate anion  (cytosol)
   Genes: WP_068731315.1

56. 2-succinyl-6-hydroxy-2,4-cyclohexadiene 1-carboxylate synthase
   Isochorismate + Succinate semialdehyde-thiamin diphosphate anion -> 2-Succinyl-6-hydroxy-2,4-cyclohexadiene-1-carboxylate + Pyruvate + Thiamine diphosphate  (cytosol)
   Genes: WP_068731315.1

57. O-succinylbenzoate-CoA synthase, EC 4.2.1.113
   2-Succinyl-6-hydroxy-2,4-cyclohexadiene-1-carboxylate -> H2O + O-Succinylbenzoate  (cytosol)
   Genes: WP_068731302.1

58. O-succinylbenzoate-CoA ligase, EC 6.2.1.26
   ATP + CoA + O-Succinylbenzoate -> AMP + Diphosphate + O-Succinylbenzoyl-CoA  (cytosol)
   Genes: WP_068732039.1 or WP_068737418.1

59. Naphthoate synthase, EC 4.1.3.36
   O-Succinylbenzoyl-CoA -> CoA + 1,4-Dihydroxy-2-naphthoate  (cytosol)
   Genes: WP_068737416.1

60. 4-Hydroxy-L-threonine synthase, EC 4.2.3.1
   H2O + O-Phospho-4-hydroxy-L-threonine -> 4-Hydroxy-L-threonine + Phosphate  (cytosol)
   Genes: WP_068735108.1

61. 4-Hydroxy-L-threonine kinase, EC 2.7.1
   4-Hydroxy-L-threonine + ATP -> ADP + H+ + O-Phospho-4-hydroxy-L-threonine  (cytosol)

62. FAD reductase, EC 1.5.1.45
   FAD + H+ + NADH -> FADH2 + NAD+  (cytosol)
   Genes: WP_068735476.1 or WP_084382330.1

63. GDP diphosphokinase, EC 2.7.6.5
   ATP + GDP -> AMP + H+ + Guanosine 3',5'-bis(diphosphate)  (cytosol)
   Genes: WP_068735256.1

64. Guanosine-3',5'-bis(diphosphate) 3'-diphosphatase, EC 3.1.7.2
   H2O + Guanosine 3',5'-bis(diphosphate) -> GDP + Diphosphate  (cytosol)
   Genes: WP_068735256.1 or WP_068736895.1

65. Glutathione oxidoreductase, EC 1.8.1.7
   Oxidized glutathione + H+ + NADPH <-> 2 Reduced glutathione + NADP+  (cytosol)
   Genes: WP_068738652.1 or WP_084382218.1

66. GTP cyclohydrolase I, EC 3.5.4.16
   GTP + H2O -> 2-Amino-4-hydroxy-6-(erythro-1,2,3-trihydroxypropyl)dihydropteridine triphosphate + Formate + H+  (cytosol)
   Genes: WP_068735436.1

67. Dihydroneopterin triphosphate pyrophosphatase, EC 3.6.1.67
   2-Amino-4-hydroxy-6-(erythro-1,2,3-trihydroxypropyl)dihydropteridine triphosphate + H2O -> Dihydroneopterin monophosphate + H+ + Diphosphate  (cytosol)
   Genes: WP_068732214.1 or WP_068734792.1 or WP_068737111.1

68. Dihydroneopterin monophosphate dephosphorylase, EC 3.6.1.-
   Dihydroneopterin monophosphate + H2O -> Dihydroneopterin + Phosphate  (cytosol)
   Genes: WP_068737111.1 or WP_068737594.1

69. Dihydroneopterin aldolase reversible, EC 4.1.2.25
   Dihydroneopterin <-> 6-hydroxymethyl dihydropterin + Glycolaldehyde  (cytosol)
   Genes: WP_068735432.1

70. 6-hydroxymethyl-dihydropterin pyrophosphokinase, EC 2.7.6.3
   6-hydroxymethyl dihydropterin + ATP -> 6-hydroxymethyl-dihydropterin pyrophosphate + AMP + H+  (cytosol)
   Genes: WP_068735431.1

71. GTP diphosphokinase, EC 2.7.6.5
   ATP + GTP -> AMP + Guanosine 3'-diphosphate 5'-triphosphate + H+  (cytosol)
   Genes: WP_068734491.1

72. Guanosine 3'-diphosphate 5'-triphosphate 3'-diphosphatase, EC 3.1.7.2
   Guanosine 3'-diphosphate 5'-triphosphate + H2O -> GTP + Diphosphate  (cytosol)
   Genes: WP_068735256.1 or WP_068736895.1

73. Guanosine-5'-triphosphate,3'-diphosphate diphosphatase, EC 3.6.1.40
   Guanosine 3'-diphosphate 5'-triphosphate + H2O -> H+ + Phosphate + Guanosine 3',5'-bis(diphosphate)  (cytosol)
   Genes: WP_068736886.1

74. Hydroxyethylthiazole kinase, EC 2.7.1.50
   4-Methyl-5-(2-hydroxyethyl)-thiazole + ATP -> 4-Methyl-5-(2-phosphoethyl)-thiazole + ADP + H+  (cytosol)
   Genes: WP_068735476.1

75. Thiamine-phosphate diphosphorylase, EC 2.5.1.3
   2-Methyl-4-amino-5-hydroxymethylpyrimidine diphosphate + 4-Methyl-5-(2-phosphoethyl)-thiazole + H+ -> Diphosphate + Thiamin monophosphate  (cytosol)
   Genes: WP_068735478.1

76. Thiamine-phosphate kinase, EC 2.7.4.16
   ATP + Thiamin monophosphate -> ADP + Thiamine diphosphate  (cytosol)
   Genes: WP_068733391.1

77. Hydroxymethylpyrimidine kinase (ATP), EC 2.7.1.49
   4-Amino-5-hydroxymethyl-2-methylpyrimidine + ATP -> 4-Amino-2-methyl-5-phosphomethylpyrimidine + ADP + H+  (cytosol)
   Genes: WP_068735480.1 or WP_068737224.1 or WP_068737803.1

78. Phosphomethylpyrimidine kinase, EC 2.7.4.7
   4-Amino-2-methyl-5-phosphomethylpyrimidine + ATP -> 2-Methyl-4-amino-5-hydroxymethylpyrimidine diphosphate + ADP  (cytosol)
   Genes: WP_068735480.1 or WP_068737224.1

79. Isochorismate synthase, EC 5.4.4.2
   Chorismate <-> Isochorismate  (cytosol)
   Genes: WP_068731326.1

80. Isochorismatase, EC 3.3.2.1
   H2O + Isochorismate -> 2,3-Dihydro-2,3-dihydroxybenzoate + Pyruvate  (cytosol)

81. 2,3-dihydro-2,3-dihydroxybenzoate dehydrogenase, EC 1.3.1.28
   2,3-Dihydro-2,3-dihydroxybenzoate + NAD+ <-> 2,3-Dihydroxybenzoate + H+ + NADH  (cytosol)
   Genes: WP_068736227.1

82. 2,3-dihydroxybenzoate adenylate synthase, EC 2.7.7.58
   2,3-Dihydroxybenzoate + ATP -> (2,3-Dihydroxybenzoyl)adenylate + Diphosphate  (cytosol)

83. Enterochelin synthase
   3 (2,3-Dihydroxybenzoyl)adenylate + 3 L-seryl-AMP -> 6 AMP + Enterochelin + 9 H+  (cytosol)

84. 3-methyl-2-oxobutanoate hydroxymethyltransferase, EC 2.1.2.11
   3-Methyl-2-oxobutanoate + H2O + 5,10-Methylenetetrahydrofolate -> 2-Dehydropantoate + 5,6,7,8-Tetrahydrofolate  (cytosol)
   Genes: WP_068736372.1

85. 2-dehydropantoate 2-reductase, EC 1.1.1.169
   2-Dehydropantoate + H+ + NADPH -> NADP+ + (R)-Pantoate  (cytosol)
   Genes: WP_068735374.1

86. NAD diphosphatase, EC 3.6.1.9
   H2O + NAD+ -> AMP + 2 H+ + NMN  (cytosol)
   Genes: WP_068736512.1 or WP_084382599.1

87. Nicotinamide-nucleotide adenylyltransferase, EC 2.7.7.18
   ATP + H+ + NMN -> NAD+ + Diphosphate  (cytosol)
   Genes: WP_084382058.1

88. NAD kinase, EC 2.7.1.23
   ATP + NAD+ -> ADP + H+ + NADP+  (cytosol)
   Genes: WP_068731879.1

89. NAD nucleosidase, EC 3.5.1.-
   H2O + NAD+ -> ADPribose + H+ + Nicotinamide  (cytosol)

90. Nicotinamidase, EC 3.5.1.19
   H2O + Nicotinamide -> Nicotinate + Ammonium  (cytosol)
   Genes: WP_068737838.1 or WP_084382091.1 or WP_084382328.1

91. Nicotinic acid mononucleotide pyrophosphorylase, EC 6.3.4.21
   ATP + H2O + Nicotinate + 5-Phospho-alpha-D-ribose 1-diphosphate -> ADP + Nicotinate D-ribonucleotide + Phosphate + Diphosphate  (cytosol)
   Genes: WP_068735163.1

92. NAD synthase (nh3), EC 6.3.1.5
   ATP + Deamino-NAD+ + Ammonium -> AMP + H+ + NAD+ + Diphosphate  (cytosol)
   Genes: WP_068735775.1

93. (L-seryl)adenylate synthase
   ATP + H+ + L-Serine <-> Diphosphate + L-seryl-AMP  (cytosol)
   Genes: WP_068732257.1 or WP_084382105.1

94. Coproporphyrinogen oxidase (O2 required), EC 1.3.3.3
   Coproporphyrinogen III + 2 H+ + O2 -> 2 CO2 + 2 H2O + Protoporphyrinogen IX  (cytosol)
   Genes: WP_068734600.1

95. Protoporphyrinogen oxidase (aerobic), EC 1.3.3.4
   1.5 O2 + Protoporphyrinogen IX -> 3 H2O + Protoporphyrin  (cytosol)
   Genes: WP_068735116.1 or WP_068736703.1

96. Ferrochelatase, EC 4.99.1.1
   Fe2+ + Protoporphyrin -> 2 H+ + Protoheme  (cytosol)
   Genes: WP_068736533.1

97. Glutamate-1-semialdehyde aminotransferase, EC 5.4.3.8
   L-Glutamate 1-semialdehyde <-> 5-Amino-4-oxopentanoate  (cytosol)
   Genes: WP_068736526.1

98. Porphobilinogen synthase, EC 4.2.1.24
   2 5-Amino-4-oxopentanoate -> H+ + 2 H2O + Porphobilinogen  (cytosol)
   Genes: WP_068736527.1

99. Hydroxymethylbilane synthase, EC 4.3.1.8
   H2O + 4 Porphobilinogen -> Hydroxymethylbilane + 4 Ammonium  (cytosol)
   Genes: WP_068736530.1

100. Uroporphyrinogen-III synthase, EC 4.2.1.75
   Hydroxymethylbilane -> H2O + Uroporphyrinogen III  (cytosol)
   Genes: WP_068734117.1 or WP_068736529.1

101. Uroporphyrinogen decarboxylase (uroporphyrinogen III), EC 4.1.1.37
   4 H+ + Uroporphyrinogen III -> 4 CO2 + Coproporphyrinogen III  (cytosol)
   Genes: WP_068736539.1

102. Glutamyl-tRNA reductase, EC 1.2.1.70
   L-Glutamyl-tRNA(Glu) + H+ + NADPH -> L-Glutamate 1-semialdehyde + NADP+ + TRNA (Glu)  (cytosol)
   Genes: WP_068736543.1

103. Glutamyl-tRNA synthetase, EC 6.1.1.24
   ATP + L-Glutamate + TRNA (Glu) -> AMP + L-Glutamyl-tRNA(Glu) + Diphosphate  (cytosol)
   Genes: WP_068736005.1

104. Hypothetical enyme, EC 3.1.3.74
   H2O + Pyridoxamine 5'-phosphate -> Phosphate + Pyridoxamine  (cytosol)
   Genes: WP_068735787.1

105. Pyridoxamine kinase, EC 2.7.1.35
   ATP + Pyridoxamine -> ADP + H+ + Pyridoxamine 5'-phosphate  (cytosol)
   Genes: WP_068737803.1

106. Pyridoxine 5-phosphate phosphatase, EC 3.1.3.74
   H2O + Pyridoxine 5'-phosphate -> Phosphate + Pyridoxine  (cytosol)
   Genes: WP_068735455.1 or WP_068735787.1

107. Pyridoxine kinase, EC 2.7.1.35
   ATP + Pyridoxine -> ADP + H+ + Pyridoxine 5'-phosphate  (cytosol)
   Genes: WP_068737803.1

108. Pyridoxal kinase, EC 2.7.1.35
   ATP + Pyridoxal -> ADP + H+ + Pyridoxal 5'-phosphate  (cytosol)
   Genes: WP_068737803.1

109. Pyridoxal 5-phosphate phosphatase, EC 3.1.3.74
   H2O + Pyridoxal 5'-phosphate -> Phosphate + Pyridoxal  (cytosol)
   Genes: WP_068735455.1 or WP_068735493.1 or WP_068735787.1

Genes: WP_068735108.1, WP_068737590.1, WP_068732951.1, WP_068732477.1, WP_068734016.1, WP_068736476.1, WP_084382075.1, WP_068735238.1, WP_084382096.1, WP_068736798.1, WP_068732073.1, WP_068732137.1, WP_068734600.1, WP_068736227.1, WP_068731410.1, WP_068736147.1, WP_068737753.1, WP_068737420.1, WP_068735432.1, WP_068735435.1, WP_068736474.1, WP_068731332.1, WP_068734254.1, WP_068736428.1, WP_068731698.1, WP_068736141.1, WP_068737111.1, WP_068737594.1, WP_068732214.1, WP_068734792.1, WP_068736114.1, WP_068735374.1, WP_068738487.1, WP_068736259.1, WP_068735476.1, WP_084382330.1, WP_068736533.1, WP_068738388.1, WP_068732949.1, WP_068734986.1, WP_068737820.1, WP_068736526.1, WP_068735256.1, WP_068736895.1, WP_068736543.1, WP_068736005.1, WP_068737019.1, WP_068738652.1, WP_084382218.1, WP_068735436.1, WP_068736886.1, WP_068734491.1, WP_068736530.1, WP_068735480.1, WP_068737224.1, WP_068737803.1, WP_068735431.1, WP_068735787.1, WP_068731326.1, WP_068732088.1, WP_068735240.1, WP_068736694.1, WP_068733760.1, WP_068738349.1, WP_084382027.1, WP_068737285.1, WP_068736372.1, WP_068732075.1, WP_068736512.1, WP_084382599.1, WP_068731879.1, WP_068735775.1, WP_068735163.1, WP_084382058.1, WP_068737838.1, WP_084382091.1, WP_084382328.1, WP_068735364.1, WP_068737416.1, WP_068734769.1, WP_068731315.1, WP_084382350.1, WP_068735455.1, WP_068738025.1, WP_084382046.1, WP_068736527.1, WP_068734689.1, WP_068735116.1, WP_068736703.1, WP_068733363.1, WP_068735493.1, WP_068735236.1, WP_068732346.1, WP_068736195.1, WP_068736199.1, WP_068732257.1, WP_084382105.1, WP_068732039.1, WP_068737418.1, WP_068731302.1, WP_068733391.1, WP_068735478.1, WP_068734117.1, WP_068736529.1, WP_068736539.1

Subsystem: Cofactor and Prosthetic Group Biosynthesis